Biosynthesis of unsaturated fatty acids - Paracoccus stylophorae
KEGG pathway pstl01040
Organism: Paracoccus stylophorae (Prokaryotes > Bacteria > Alphaproteobacteria > Paracoccus)
Projected from a reference pathway through KEGG orthologs, so not all of it need apply to this organism.
Class: Metabolism > Lipid metabolism

Reactions
  Palmitoyl-CoA => Hexadecanoic acid. Palmitoyl-CoA + H2O <=> CoA + Hexadecanoic acid (R01274, EC 3.1.2.2, 3.1.2.-). Catalysed by acyl-CoA thioesterase I: JHW45_15570; acyl-CoA thioesterase: JHW45_15000.
